Organism: Methylomarinovum caldicuralii IT-9, genome GCF_033126985.1 (Gammaproteobacteria); 8 of 13 orthologous groups of one pathway present.

- PanB, Ketopantoate hydroxymethyltransferase (COG0413; EC 2.1.2.11): MCIT9_RS10570 (WP_317704852.1, 265 aa)
- PanE, Ketopantoate reductase (COG1893; EC 1.1.1.169): MCIT9_RS12750 (WP_317705254.1, 308 aa), MCIT9_RS13525 (WP_317705395.1, 297 aa)
- PanD, Aspartate 1-decarboxylase (COG0853; EC 4.1.1.11): MCIT9_RS05520 (WP_286291112.1, 126 aa)
- GadA, Aspartate 1-decarboxylase (COG0076; EC 4.1.1.11): MCIT9_RS05360 (WP_317706380.1, 379 aa)
- PanC, Pantothenate synthetase (pantoate--beta-alanine ligase, AMP-forming) (COG0414; EC 6.3.2.1): MCIT9_RS10560 (WP_317704850.1, 280 aa)
- CoaBC, Phosphopantothenoylcysteine synthetase (COG0452; EC 4.1.1.36;EC 6.3.2.5): MCIT9_RS11745 (WP_317705065.1, 406 aa)
- CoaD, Phosphopantetheine adenylyltransferase (COG0669; EC 2.7.7.3): MCIT9_RS10235 (WP_317704787.1, 163 aa)
- CoaE, Dephospho-CoA kinase (COG0237; EC 2.7.1.24): MCIT9_RS11705 (WP_317705057.1, 202 aa)
Not found in this genome: aPPS (COG1701), CoaA (COG1072), PanK (COG5146), PoK (COG1829), CAB4 (COG1019)

Pathway or system: Pantothenate/CoA biosynthesis.
